Pathway: Atrazine degradation - Cronobacter dublinensis
KEGG pathway cdm00791
Organism: Cronobacter dublinensis (Prokaryotes > Bacteria > Enterobacteria > Cronobacter)
Derived from the reference map by orthology, which does not show that the pathway is active here.
Class: Metabolism > Xenobiotics biodegradation and metabolism

[Reactions]
Urea => Urea-1-carboxylate. ATP + Urea + HCO3- <=> ADP + Orthophosphate + Urea-1-carboxylate (R00774, EC 6.3.4.6). Catalysed by urea/guanidine carboxylase: AFK67_10115.
Urea-1-carboxylate => CO2. Urea-1-carboxylate + H2O <=> 2 CO2 + 2 Ammonia (R00005, EC 3.5.1.54). Catalysed by allophanate hydrolase: AFK67_10120.
ATP + Guanidine + HCO3- <=> ADP + Orthophosphate + Carboxyguanidine (R13626, EC 6.3.4.26). Catalysed by urea/guanidine carboxylase: AFK67_10115.
